LPS lipid A biosynthesis in Pedobacter miscanthi

Class: Bacterial outer membrane biogenesis. Proteins placed by automatic annotation (unreviewed entries).

Member: UDP-3-O-(3-hydroxymyristoyl)glucosamine N-acyltransferase (EC 2.3.1.191). Genes: lpxD (DRW42_17320, A0A366KTA9)
  a UDP-3-O-[(3R)-3-hydroxyacyl]-alpha-D-glucosamine + a (3R)-hydroxyacyl-[ACP] = a UDP-2-N,3-O-bis[(3R)-3-hydroxyacyl]-alpha-D-glucosamine + holo-[ACP] + H(+) [RHEA:53836]
